Organism: Paraburkholderia solisilvae. Proteins placed by automatic annotation (unreviewed entries).

Sub-pathway: GDP-L-fucose from GDP-alpha-D-mannose
Step 2 of 2: GDP-L-fucose synthase (EC 1.1.1.271). Genes: fcl (LMG29739_01812, A0A6J5DKW5)
  GDP-beta-L-fucose + NADP(+) = GDP-4-dehydro-alpha-D-rhamnose + NADPH + H(+) [RHEA:18885]

Pathway: GDP-L-fucose biosynthesis via de novo pathway (nucleotide-sugar biosynthesis) in Paraburkholderia solisilvae.
